One subsystem of 1206722.4 (emmamglass/ProbioticsAndWomensHealth), a genome-scale metabolic model of Nocardia araoensis NBRC 100135: 89 reactions and 167 genes.
The model file names no subsystems; reactions are grouped by the subsystem or pathway that their identifiers have in BiGG, VMH, KEGG or MetaCyc, so a group may be only a fragment of its pathway.
Gene identifiers with a prefix, such as msv:Mesil_0133, appear to be sequence matches in KEGG and can belong to other species.

1. 3.6.4.9-RXN, EC 3.6.1.15, 3.6.1.3, 3.6.1.5
   ATP + H2O → ADP + Phosphate + H+  (cytosol)
   Genes: msv:Mesil_0133 or erd:G7062_04590 or mmed:Mame_04100 or coh:EAV92_14570 or hht:F506_14645 or nga:Ngar_c22130 or aaxa:NCTC10138_00241 or saf:SULAZ_1426 or saci:Sinac_7086 or ncy:NOCYR_4025 or pdx:Psed_6401 or strm:M444_18680

2. Sulfate Adenylyltransferase, EC 2.7.7.4
   APS + PPi → Sulfate + ATP  (cytosol)
   Genes: nbr:O3I_017295 or gak:X907_0578 or nio:NITINOP_1277 or alus:STSP2_00020 or anc:GBB76_10480 or rpc:RPC_4017 or noz:DMB37_30290 or bsym:CIT39_26695 or ncy:NOCYR_1485 or maqu:Maq22A_c18930 or nbr:O3I_017300

3. Adenylylsulfate Kinase, EC 2.7.1.25
   ATP + APS ⇌ 3-phosphoadenylylsulfate + ADP + H+  (cytosol)
   Genes: nbr:O3I_017295 or gak:X907_0578 or nio:NITINOP_1277 or alus:STSP2_00020 or anc:GBB76_10480 or rpc:RPC_4017 or bsym:CIT39_26695

4. Adenylate Cyclase, Nucleus, EC 4.6.1.1
   ATP → cAMP + PPi + H+  (cytosol)
   Genes: emx:FKV68_21460 or hoh:Hoch_1901 or cyn:Cyan7425_0856 or mlg:CWB41_11695 or aba:Acid345_2395 or lmay:DPV73_12440 or sok:D0B54_19505 or tom:BWR18_03095 or nah:F5544_38455 or dal:Dalk_1281 or nno:NONO_c14550 or same:SAMCFNEI73_pA0217 or lch:Lcho_0045 or sok:D0B54_20820 or noz:DMB37_24835 or bof:FQV39_14950 or oxy:HCG48_15465 or mmes:MMSR116_11225 or sur:STAUR_4866 or rha:RHA1_ro02184 or fri:FraEuI1c_6737 or ter:Tery_3412 or sct:SCAT_2168 or fre:Franean1_6440 or sacc:EYD13_16005 or lfs:HFV01_24045 or mmes:MMSR116_21660 or ccx:COCOR_04000 or rhl:LPU83_pLPU83d0820 or nfa:NFA_54940 or lej:ETW24_18910 or nbr:O3I_000250 or mmic:RN08_1798

5. Adenosine 3',5'-Phosphate 5'-Nucleotidohydrolase, Nucleus, EC 3.1.4.17, 3.1.4.53
   H2O + cAMP → AMP + H+  (cytosol)
   Genes: noz:DMB37_24815 or rfs:C1I64_15250 or noz:DMB37_27050 or fsy:FsymDg_3445 or nah:F5544_07225 or nbr:O3I_006130 or sami:SAMIE_1025460 or noz:DMB37_38060 or eio:H9L01_08020 or nfa:NFA_6820

6. Guanylate Cyclase, Nucleus, EC 4.6.1.1, 4.6.1.2
   GTP → cGMP + PPi + H+  (cytosol)
   Genes: emx:FKV68_21460 or hoh:Hoch_1901 or cyn:Cyan7425_0856 or mlg:CWB41_11695 or aba:Acid345_2395 or lmay:DPV73_12440 or sok:D0B54_19505 or tom:BWR18_03095 or nah:F5544_38455 or dal:Dalk_1281 or nno:NONO_c14550 or same:SAMCFNEI73_pA0217 or lch:Lcho_0045 or sok:D0B54_20820 or noz:DMB37_24835 or bof:FQV39_14950 or oxy:HCG48_15465 or mmes:MMSR116_11225 or sur:STAUR_4866 or rha:RHA1_ro02184 or fri:FraEuI1c_6737 or ter:Tery_3412 or sct:SCAT_2168 or fre:Franean1_6440 or sacc:EYD13_16005 or lfs:HFV01_24045 or mmes:MMSR116_21660 or ccx:COCOR_04000 or rhl:LPU83_pLPU83d0820 or nfa:NFA_54940 or lej:ETW24_18910 or nbr:O3I_000250 or mmic:RN08_1798

7. GTP diphosphohydrolase (diphosphate-forming), EC 3.6.1.19, 3.6.1.8
   H2O + GTP → GMP + PPi + 2 H+  (cytosol)
   Genes: cst:CLOST_0588 or nbr:O3I_036945 or noz:DMB37_27435

8. 5'-AMP nucleotidase, EC 3.1.3.5
   H2O + GMP ⇌ Phosphate + Guanosine  (cytosol)
   Genes: aja:AJAP_41355 or atu:Atu3770 or nbr:O3I_017660 or bana:BARAN1_0251

9. Guanosine ribohydrolase, EC 3.2.2.1
   H2O + Guanosine ⇌ Guanine + beta-D-Ribofuranose  (cytosol)
   Genes: noz:DMB37_15555 or nbr:O3I_019740

10. Deoxyguanosine:orthophosphate ribosyltransferase, EC 2.4.2.1, 2.4.2.4
   Guanine + deoxyribose-1-phosphate → Phosphate + Deoxyguanosine  (cytosol)
   Genes: nah:F5544_06520

11. dGTP triphosphohydrolase, EC 3.1.5.1
   dGTP + H2O ⇌ Deoxyguanosine + H+ + Triphosphate  (cytosol)
   Genes: noz:DMB37_30590

12. Purine Nucleoside Phosphorylase, EC 2.4.2.1, 2.4.2.15
   Guanine + Ribose 1-phosphate → Guanosine + Phosphate  (cytosol)
   Genes: nah:F5544_06520

13. Diphosphate 5-Phospho-Alpha-D-Ribosyltransferase, EC 2.4.2.22, 2.4.2.7, 2.4.2.8
   PRPP + Guanine → PPi + H+ + GMP  (cytosol)
   Genes: mhey:H2LOC_008385 or nah:F5544_02180 or syf:Synpcc7942_2454

14. Guanylate Kinase, EC 2.7.4.8
   ATP + H+ + GMP ⇌ ADP + GDP  (cytosol)
   Genes: pvn:A7sIIA15_03470 or nbr:O3I_028225 or plan:A1s21148_03735

15. Guanine Deaminase, EC 3.5.4.3
   H2O + H+ + Guanine → NH3 + XAN  (cytosol)
   Genes: rop:ROP_36860 or rru:Rru_A0650

16. Xanthosine:Orthophosphate Ribosyltransferase, EC 2.4.2.-, 2.4.2.1
   XAN + Ribose 1-phosphate → Xanthosine + Phosphate  (cytosol)
   Genes: nah:F5544_06520

17. RXN0-363, EC 3.2.2.1, 3.2.2.8
   H2O + Xanthosine ⇌ D-Ribose + XAN  (cytosol)
   Genes: noz:DMB37_15555 or nbr:O3I_019740

18. Xanthine Dehydrogenase, EC 1.1.1.204, 1.17.1.4
   H2O + NAD + XAN ⇌ NADH + H+ + Urate  (cytosol)
   Genes: god:GKZ92_08455 or amq:AMETH_3082 or bsu:BSU32500 or bcl:ABC3744 or sxi:SXIM_02180

19. Urate,Nadh:Oxygen Oxidoreductase (5-Hydroxyisourate Forming), EC 1.14.13.113
   Urate + NADH + O2 + H+ → 5-Hydroxyisourate + H2O + NAD  (cytosol)
   Genes: xbv:XBW1_4476 or plk:CIK06_06000 or ase:ACPL_1155 or sesp:BN6_60120 or cfus:CYFUS_007428 or gmr:GmarT_00540 or kgy:EHF36_08190

20. Hydroxyisourate Hydrolase, EC 3.5.2.17
   H2O + 5-Hydroxyisourate ⇌ H+ + 5-Hydroxy-2-oxo-4-ureido-2,5-dihydro-1H-imidazole-5-carboxylate  (cytosol)
   Genes: noz:DMB37_18060

21. Allantoin Synthetase, EC 4.1.1.-
   5-Hydroxy-2-oxo-4-ureido-2,5-dihydro-1H-imidazole-5-carboxylate + H+ → Allantoin + CO2  (cytosol)
   Genes: noz:DMB37_23080 or noz:DMB37_18065

22. (S)(+)-Allantoin racemase, EC 5.1.99.3
   Allantoin ⇌ (R)-Allantoin  (cytosol)
   Genes: noz:DMB37_33715

23. URATE-OXIDASE-RXN, EC 1.7.3.3
   H2O + O2 + Urate → H2O2 + 5-Hydroxyisourate  (cytosol)
   Genes: noz:DMB37_18055

24. Hypoxanthine:Nad+ Oxidoreductase, EC 1.17.1.4
   H2O + NAD + HYXN ⇌ NADH + H+ + XAN  (cytosol)
   Genes: god:GKZ92_08455 or amq:AMETH_3082 or bsu:BSU32500 or bcl:ABC3744 or sxi:SXIM_02180

25. Xmp:Pyrophosphate Phosphoribosyltransferase, EC 2.4.2.22, 2.4.2.8
   PRPP + XAN → PPi + H+ + XMP  (cytosol)
   Genes: mhey:H2LOC_008385 or nah:F5544_02180

26. IMP dehydrogenase, EC 1.1.1.205
   H2O + NAD + IMP ⇌ NADH + H+ + XMP  (cytosol)
   Genes: halq:Hrr1229_016100 or ncy:NOCYR_0949 or nbr:O3I_005070 or mig:Metig_1011 or pth:PTH_0801 or cau:Caur_0616 or noz:DMB37_40235

27. Gmp Synthetase, EC 6.3.4.1, 6.3.5.2
   ATP + NH3 + XMP → PPi + AMP + 3 H+ + GMP  (cytosol)
   Genes: nfa:NFA_8970

28. GMP synthase, EC 6.3.5.2
   H2O + ATP + L-Glutamine + XMP → PPi + AMP + L-Glutamate + 3 H+ + GMP  (cytosol)
   Genes: nfa:NFA_8970

29. Xanthosine 5'-Phosphate Phosphohydrolase, EC 3.1.3.5
   H2O + XMP → Phosphate + Xanthosine  (cytosol)
   Genes: aja:AJAP_41355 or atu:Atu3770 or nbr:O3I_017660 or bana:BARAN1_0251

30. Inosinase, EC 3.2.2.1, 3.2.2.2
   H2O + Inosine ⇌ HYXN + beta-D-Ribofuranose  (cytosol)
   Genes: noz:DMB37_15555 or nbr:O3I_019740

31. Inosine:Phosphate Alpha-D-Ribosyltransferase, EC 2.4.2.1, 2.4.2.15
   HYXN + Ribose 1-phosphate → Inosine + Phosphate  (cytosol)
   Genes: nah:F5544_06520

32. 5'-AMP nucleotidase, EC 3.1.3.5, 3.1.3.99
   H2O + IMP ⇌ Phosphate + Inosine  (cytosol)
   Genes: aja:AJAP_41355 or atu:Atu3770 or nbr:O3I_017660 or bana:BARAN1_0251

33. Adenosine Deaminase, EC 3.5.4.4
   H2O + H+ + Adenosine ⇌ NH3 + Inosine  (cytosol)
   Genes: nbr:O3I_005415

34. Deoxyinosine:orthophosphate ribosyltransferase, EC 2.4.2.1, 2.4.2.4
   HYXN + deoxyribose-1-phosphate → Deoxyinosine + Phosphate  (cytosol)
   Genes: nah:F5544_06520

35. Deoxyadenosine Aminohydrolase, EC 3.5.4.4
   H2O + H+ + Deoxyadenosine ⇌ NH3 + Deoxyinosine  (cytosol)
   Genes: nbr:O3I_005415

36. Adenine aminohydrolase, EC 3.5.4.2
   H2O + H+ + Adenine ⇌ NH3 + HYXN  (cytosol)
   Genes: noz:DMB37_21250

37. Hypoxanthine Phosphoribosyltransferase, EC 2.4.2.8
   PRPP + HYXN → PPi + H+ + IMP  (cytosol)
   Genes: nah:F5544_02180

38. ADENYLOSUCCINATE-SYNTHASE-RXN, EC 6.3.4.4
   GTP + L-Aspartate + IMP → Phosphate + GDP + 2 H+ + Adenylosuccinate  (cytosol)
   Genes: nbr:O3I_040105

39. 6-N-(1,2-dicarboxyethyl)AMP AMP-lyase, EC 4.3.2.2
   Adenylosuccinate ⇌ AMP + Fumarate  (cytosol)
   Genes: splu:LK06_002835 or nfa:NFA_5590

40. 6-N-(1,2-Dicarboxyethyl)Amp Amp-Lyase, EC 4.3.2.2
   SAICAR ⇌ Fumarate + AICAR  (cytosol)
   Genes: splu:LK06_002835 or nfa:NFA_5590

41. 10-Formyltetrahydrofolate:5'-phosphoribosyl-5-amino-4-, EC 2.1.2.3
   10-Formyltetrahydrofolate + AICAR ⇌ FAICAR + Tetrahydrofolate  (cytosol)
   Genes: noz:DMB37_16445

42. Phosphoribosylglycinamide Formyltransferase, EC 2.1.2.2
   10-Formyltetrahydrofolate + GAR ⇌ H+ + Tetrahydrofolate + N-Formyl-GAR  (cytosol)
   Genes: ssan:NX02_14290 or nfa:NFA_49870

43. Phosphoribosylformylglycinamidine Synthase, EC 6.3.5.3
   H2O + ATP + L-Glutamine + N-Formyl-GAR → 5'-Phosphoribosylformylglycinamidine + ADP + Phosphate + L-Glutamate + H+  (cytosol)
   Genes: hco:LOKO_01542 or opr:Ocepr_0685 or taci:TDSAC_1210

44. Phosphoribosylformylglycinamidine Cyclo-Ligase, EC 6.3.3.1
   ATP + 5'-Phosphoribosylformylglycinamidine ⇌ ADP + Phosphate + H+ + AIR  (cytosol)
   Genes: noz:DMB37_24210

45. 5-Amino-1-(5-Phospho-D-Ribosyl)Imidazole:Carbon-Dioxide Ligase (Adp-Forming), EC 6.3.4.18
   AIR + ATP + H2CO3 → 5-phosphoribosyl-5-carboxyaminoimidazole + ADP + Phosphate + 2 H+  (cytosol)
   Genes: noz:DMB37_26760

46. IMP 1,2-hydrolase (decyclizing), EC 2.1.2.3, 3.5.4.10
   FAICAR → H2O + IMP  (cytosol)
   Genes: noz:DMB37_16445

47. N-Ribosyladenine Ribohydrolase, EC 3.2.2.1, 3.2.2.7
   H2O + Adenosine ⇌ Adenine + beta-D-Ribofuranose  (cytosol)
   Genes: noz:DMB37_15555 or nbr:O3I_019740

48. Purine Nucleoside Phosphorylase, EC 2.4.2.1
   Adenosine + Phosphate ⇌ Adenine + Ribose 1-phosphate  (cytosol)
   Genes: nah:F5544_06520

49. Deoxyadenosine:orthophosphate ribosyltransferase, EC 2.4.2.1
   Adenine + deoxyribose-1-phosphate → Deoxyadenosine + Phosphate  (cytosol)
   Genes: nah:F5544_06520

50. ADENPRIBOSYLTRAN-RXN, EC 2.4.2.7, 2.4.2.8
   PRPP + Adenine → PPi + AMP + H+  (cytosol)
   Genes: nah:F5544_02180 or syf:Synpcc7942_2454

51. Amp Phosphoribohydrolase, EC 3.2.2.4
   H2O + AMP ⇌ alpha-D-Ribose 5-phosphate + Adenine  (cytosol)
   Genes: pmu:PM0475

52. APS:ATP adenylyltransferase, EC 2.7.7.53
   ATP + APS → AppppA + Sulfate + H+  (cytosol)
   Genes: cef:CE0265 or suli:C1J05_04215 or mia:OCU_51150 or cub:BJK06_00940 or nbr:O3I_028945 or mmal:CKJ54_13250

53. P1,P4-Bis(5'-Adenosyl)-Tetraphosphate Adenylohydrolase, EC 3.6.1.17, 3.6.1.61
   H2O + AppppA ⇌ ATP + AMP + H+  (cytosol)
   Genes: tra:Trad_2852 or tco:Theco_2395 or tne:Tneu_1020 or pis:Pisl_0088

54. ADP:ATP adenylyltransferase, EC 2.7.7.53
   ATP + ADP → Phosphate + H+ + AppppA  (cytosol)
   Genes: cef:CE0265 or suli:C1J05_04215 or mia:OCU_51150 or cub:BJK06_00940 or nbr:O3I_028945 or mmal:CKJ54_13250

55. Adp-Ribose Pyrophosphatase, EC 3.6.1.-, 3.6.1.13, 3.6.1.21
   ADPribose + H2O → ribose-5-phosphate + AMP + 2 H+  (cytosol)
   Genes: mta:Moth_1504 or kbs:EPA93_38825 or dmt:DESME_10190 or nda:Ndas_4483 or tgl:HFZ77_00905 or spun:BFF78_36245 or bih:BIP78_1380 or hym:N008_01905

56. 2'-Deoxyguanosine 5'-diphosphate:oxidized-thioredoxin, EC 1.17.4.1
   GDP + trdrd ⇌ H2O + dGDP + trdox  (cytosol)
   Genes: ncy:NOCYR_4072 or ncy:NOCYR_4067 or jpo:G7058_09485 or mkr:MKOR_38700

57. dATP:pyruvate O2-phosphotransferase, EC 2.7.1.40
   Phosphoenolpyruvate + H+ + dGDP ⇌ Pyruvate + dGTP  (cytosol)
   Genes: nah:F5544_15970 or mlp:MLM_2537

58. GTP:pyruvate 2-O-phosphotransferase, EC 2.7.1.40
   GDP + Phosphoenolpyruvate + H+ ⇌ Pyruvate + GTP  (cytosol)
   Genes: nah:F5544_15970 or mlp:MLM_2537

59. dATP:pyruvate 2-O-phosphotransferase, EC 2.7.1.40
   Phosphoenolpyruvate + H+ + dADP ⇌ Pyruvate + dATP  (cytosol)
   Genes: nah:F5544_15970 or mlp:MLM_2537

60. Dadp Phosphotransferase, EC 2.7.4.6
   ATP + dADP ⇌ ADP + dATP  (cytosol)
   Genes: noz:DMB37_29795

61. 2'-Deoxyguanosine 5'-triphosphate diphosphohydrolase, EC 3.6.1.-, 3.6.1.19
   H2O + dGTP → dGMP + PPi + 2 H+  (cytosol)
   Genes: cst:CLOST_0588 or nbr:O3I_036945 or noz:DMB37_27435

62. 2'-Deoxyguanosine 5'-monophosphate phosphohydrolase, EC 3.1.3.5
   H2O + dGMP → Phosphate + Deoxyguanosine  (cytosol)
   Genes: aja:AJAP_41355 or atu:Atu3770 or nbr:O3I_017660 or bana:BARAN1_0251

63. Dgmp Phosphotransferase, EC 2.7.4.12, 2.7.4.8
   ATP + H+ + dGMP ⇌ ADP + dGDP  (cytosol)
   Genes: pvn:A7sIIA15_03470 or nbr:O3I_028225 or plan:A1s21148_03735

64. Dgdp Phosphotransferase, EC 2.7.4.6
   ATP + dGDP ⇌ ADP + dGTP  (cytosol)
   Genes: noz:DMB37_29795

65. 2'-Deoxyadenosine 5'-diphosphate:oxidized-thioredoxin, EC 1.17.4.1
   ADP + trdrd ⇌ H2O + dADP + trdox  (cytosol)
   Genes: ncy:NOCYR_4072 or ncy:NOCYR_4067 or jpo:G7058_09485 or mkr:MKOR_38700

66. Atp:Damp Phosphotransferase, EC 2.7.4.11, 2.7.4.3
   ATP + H+ + dAMP ⇌ ADP + dADP  (cytosol)
   Genes: nbr:O3I_004515 or nfa:NFA_49420

67. 5'-Nucleotidase, EC 3.1.3.5
   H2O + AMP → Phosphate + Adenosine  (cytosol)
   Genes: aja:AJAP_41355 or atu:Atu3770 or nbr:O3I_017660 or bana:BARAN1_0251

68. ADENOSINE-KINASE-RXN, EC 2.7.1.20, 2.7.1.74
   ATP + Adenosine → ADP + AMP + H+  (cytosol)
   Genes: nfa:NFA_17060

69. 2'-Deoxyadenosine 5'-monophosphate phosphohydrolase, EC 3.1.3.5
   dAMP + H2O → Phosphate + Deoxyadenosine  (cytosol)
   Genes: aja:AJAP_41355 or atu:Atu3770 or nbr:O3I_017660 or bana:BARAN1_0251

70. Adenylokinase, EC 2.7.4.3
   ATP + AMP + H+ ⇌ 2 ADP  (cytosol)
   Genes: nbr:O3I_004515 or nfa:NFA_49420

71. Phosphoribosylaminoimidazole-Succinocarboxamide Synthetase, EC 6.3.2.6
   5'-Phosphoribosyl-4-carboxy-5-aminoimidazole + ATP + L-Aspartate → ADP + Phosphate + 2 H+ + SAICAR  (cytosol)
   Genes: mik:FOE78_19025 or noz:DMB37_29365 or pra:PALO_01055

72. P1,P4-Bis(5'-nucleosyl)-tetraphosphate nucleotidohydrolase, EC 3.6.1.17
   XppppX + H2O → H+ + XMP + XTP  (cytosol)
   Genes: tne:Tneu_1020 or pis:Pisl_0088

73. XTP pyrophosphohydrolase, EC 3.6.1.-, 3.6.1.19, 3.6.1.66
   XTP + H2O → XMP + PPi + 2 H+  (cytosol)
   Genes: cst:CLOST_0588 or nbr:O3I_036945 or noz:DMB37_27435

74. Bis(5'-Nucleosyl)-Tetraphosphatase (Asymmetrical), EC 3.6.1.17
   GppppG + H2O → GTP + H+ + GMP  (cytosol)
   Genes: tne:Tneu_1020 or pis:Pisl_0088

75. Glutamine Ribosylpyrophosphate 5-Phosphate Amidotransferase, EC 2.4.2.14
   H2O + L-Glutamine + PRPP → 5-Phosphoribosylamine + PPi + L-Glutamate + H+  (cytosol)
   Genes: nbr:O3I_003225

76. Phosphoribosylglycinamide Synthetase, EC 6.3.4.13
   ATP + Glycine + 5-Phosphoribosylamine → ADP + Phosphate + H+ + GAR  (cytosol)
   Genes: ncy:NOCYR_0571

77. Allantoinase, EC 3.5.2.5
   (S)-(+)-allantoin + H2O → Allantoate + H+  (cytosol)
   Genes: nbr:O3I_041635 or reb:XU06_22620

78. Allantoate Amidinohydrolase, EC 3.5.3.4
   H2O + Allantoate ⇌ Urea + Ureidoglycolate  (cytosol)
   Genes: nbr:O3I_039190

79. Guanosine-5'-Triphosphate,3'-Diphosphate Pyrophosphatase, EC 3.6.1.11, 3.6.1.40
   Guanosine 5'-triphosphate,3'-diphosphate + H2O → Guanosine 3',5'-bis(diphosphate) + Phosphate + H+  (cytosol)
   Genes: crd:CRES_1615 or led:BBK82_33420 or nbr:O3I_036845 or nah:F5544_41380

80. Guanosine-3',5'-bis(diphosphate) 3'-pyrophosphohydrolase, EC 3.1.7.2
   H2O + Guanosine 3',5'-bis(diphosphate) → PPi + GDP  (cytosol)
   Genes: ges:VT84_10145

81. Ureidoglycine Aminohydrolase, EC 3.5.3.-, 3.5.3.26
   Ureidoglycine + H2O → Ureidoglycolate + NH3  (cytosol)
   Genes: rup:DTQ70_15460

82. 5-carboxyamino-1-(5-phospho-D-ribosyl)imidazole carboxymutase, EC 5.4.99.18
   5'-Phosphoribosyl-4-carboxy-5-aminoimidazole → H+ + 5-phosphoribosyl-5-carboxyaminoimidazole  (cytosol)
   Genes: ncy:NOCYR_1066

83. ATP:IDP phosphotransferase, EC 2.7.4.6
   ATP + IDP ⇌ ADP + ITP  (cytosol)
   Genes: noz:DMB37_29795

84. Inosine 5'-triphosphate pyrophosphohydrolase, EC 3.6.1.-, 3.6.1.19, 3.6.1.8
   H2O + ITP → IMP + PPi + 2 H+  (cytosol)
   Genes: cst:CLOST_0588 or nbr:O3I_036945 or noz:DMB37_27435

85. ATP:ADP phosphatransferase
   →
   Genes: noz:DMB37_29795 Closed in the default model.

86. Gdp Phosphotransferase, EC 2.7.4.6
   ATP + GDP ⇌ ADP + GTP  (cytosol)
   Genes: noz:DMB37_29795

87. Atp:Didp Phosphotransferase, EC 2.7.4.6
   dIDP + ATP ⇌ dITP + ADP  (cytosol)
   Genes: noz:DMB37_29795

88. 2'-Deoxyinosine-5'-triphosphate pyrophosphohydrolase, EC 3.6.1.-, 3.6.1.19
   dITP + H2O → dIMP + PPi + 2 H+  (cytosol)
   Genes: cst:CLOST_0588 or nbr:O3I_036945 or noz:DMB37_27435

89. 1-(5'-Phosphoribosyl)-5-Amino-4-Imidazolecarboxamide:Pyrophosphate Phosphoribosyltransferase, EC 2.4.2.7
   5-Amino-4-imidazolecarboxyamide + PRPP → AICAR + PPi + H+  (cytosol)
   Genes: syf:Synpcc7942_2454

Genes: noz:DMB37_30590, msv:Mesil_0133, erd:G7062_04590, mmed:Mame_04100, coh:EAV92_14570, hht:F506_14645, nga:Ngar_c22130, aaxa:NCTC10138_00241, saf:SULAZ_1426, saci:Sinac_7086, ncy:NOCYR_4025, pdx:Psed_6401, strm:M444_18680, xbv:XBW1_4476, plk:CIK06_06000, ase:ACPL_1155, sesp:BN6_60120, cfus:CYFUS_007428, gmr:GmarT_00540, kgy:EHF36_08190, nbr:O3I_017295, gak:X907_0578, nio:NITINOP_1277, alus:STSP2_00020, anc:GBB76_10480, rpc:RPC_4017, noz:DMB37_30290, bsym:CIT39_26695, ncy:NOCYR_1485, maqu:Maq22A_c18930, nbr:O3I_017300, noz:DMB37_26760, emx:FKV68_21460, hoh:Hoch_1901, cyn:Cyan7425_0856, mlg:CWB41_11695, aba:Acid345_2395, lmay:DPV73_12440, sok:D0B54_19505, tom:BWR18_03095, nah:F5544_38455, dal:Dalk_1281, nno:NONO_c14550, same:SAMCFNEI73_pA0217, lch:Lcho_0045, sok:D0B54_20820, noz:DMB37_24835, bof:FQV39_14950, oxy:HCG48_15465, mmes:MMSR116_11225, sur:STAUR_4866, rha:RHA1_ro02184, fri:FraEuI1c_6737, ter:Tery_3412, sct:SCAT_2168, fre:Franean1_6440, sacc:EYD13_16005, lfs:HFV01_24045, mmes:MMSR116_21660, ccx:COCOR_04000, rhl:LPU83_pLPU83d0820, nfa:NFA_54940, lej:ETW24_18910, nbr:O3I_000250, mmic:RN08_1798, cst:CLOST_0588, nbr:O3I_036945, noz:DMB37_27435, halq:Hrr1229_016100, ncy:NOCYR_0949, nbr:O3I_005070, mig:Metig_1011, pth:PTH_0801, cau:Caur_0616, noz:DMB37_40235, noz:DMB37_16445, nah:F5544_06520, cef:CE0265, suli:C1J05_04215, mia:OCU_51150, cub:BJK06_00940, nbr:O3I_028945, mmal:CKJ54_13250, mta:Moth_1504, kbs:EPA93_38825, dmt:DESME_10190, nda:Ndas_4483, tgl:HFZ77_00905, spun:BFF78_36245, bih:BIP78_1380, hym:N008_01905, ncy:NOCYR_4072, ncy:NOCYR_4067, jpo:G7058_09485, mkr:MKOR_38700, nfa:NFA_8970, god:GKZ92_08455, amq:AMETH_3082, bsu:BSU32500, bcl:ABC3744, sxi:SXIM_02180, aja:AJAP_41355, atu:Atu3770, nbr:O3I_017660, bana:BARAN1_0251, nbr:O3I_004515, nfa:NFA_49420, noz:DMB37_15555, nbr:O3I_019740, tra:Trad_2852, tco:Theco_2395, tne:Tneu_1020, pis:Pisl_0088, noz:DMB37_23080, noz:DMB37_18065, ssan:NX02_14290, nfa:NFA_49870, noz:DMB37_18060, noz:DMB37_24815, rfs:C1I64_15250, noz:DMB37_27050, fsy:FsymDg_3445, nah:F5544_07225, nbr:O3I_006130, sami:SAMIE_1025460, noz:DMB37_38060, eio:H9L01_08020, nfa:NFA_6820, splu:LK06_002835, nfa:NFA_5590, mik:FOE78_19025, noz:DMB37_29365, pra:PALO_01055, noz:DMB37_21250, mhey:H2LOC_008385, nah:F5544_02180, syf:Synpcc7942_2454, nah:F5544_15970, mlp:MLM_2537, rop:ROP_36860, rru:Rru_A0650, hco:LOKO_01542, opr:Ocepr_0685, taci:TDSAC_1210, nbr:O3I_003225, nbr:O3I_041635, reb:XU06_22620, crd:CRES_1615, led:BBK82_33420, nbr:O3I_036845, nah:F5544_41380, rup:DTQ70_15460, ncy:NOCYR_0571, nbr:O3I_005415, pvn:A7sIIA15_03470, nbr:O3I_028225, plan:A1s21148_03735, noz:DMB37_18055, pmu:PM0475, ges:VT84_10145, nfa:NFA_17060, ncy:NOCYR_1066, noz:DMB37_29795, noz:DMB37_33715, nbr:O3I_040105, nbr:O3I_039190, noz:DMB37_24210

Subsystem: Purine metabolism